Organism: Oryza brachyantha
Source: MapMan bin assignment (PLAZA 5.0)

Genes assigned to this bin (10):
- LOC102715395 (gibberellin-regulated protein 5-like)
- OB03G33850
- LOC102714911 (snakin-2-like)
- OB07G26340
- LOC102717249 (cypmaclein-like)
- LOC102708316 (peamaclein-like)
- LOC102712938 (peamaclein-like)
- LOC102702299 (gibberellin-regulated protein 3-like)
- LOC102707015 (peamaclein-like)
- OB05G22420

MapMan bin: Phytohormone action > signalling peptides > CRP (cysteine-rich-peptide) category > GASA/GAST-peptide activity > GASA-precursor polypeptide
Identifier: 11.10.2.1.1
Parent bin: Phytohormone action > signalling peptides > CRP (cysteine-rich-peptide) category > GASA/GAST-peptide activity
